One subsystem of EMBL GEMs Flavobacterium granuli DSM 19729, a genome-scale metabolic model of Flavobacterium granuli DSM 19729: 3 reactions and 4 genes.
The model file names no subsystems; reactions are grouped by the subsystem or pathway that their identifiers have in BiGG, VMH, KEGG or MetaCyc, so a group may be only a fragment of its pathway.

1. Alcohol dehydrogenase  glycerol  NADP, EC 1.1.1.72
   D-Glyceraldehyde + H+ + NADPH → Glycerol + NADP+  (cytosol)
   Genes: WP_072940085.1 or WP_072940686.1

2. Dihydroxyacetone kinase, EC 2.7.1.29
   ATP + Dihydroxyacetone → ADP + Dihydroxyacetone phosphate + H+  (cytosol)

3. D-Glyceraldehyde dehydrogenase, EC 1.2.1.3
   D-Glyceraldehyde + H2O + NAD+ → (R)-Glycerate + 2 H+ + NADH  (cytosol)
   Genes: WP_072944789.1 or WP_072945862.1

Subsystem: Glycerolipid metabolism